MapMan bin: Photosynthesis > calvin cycle > glyceraldehyde 3-phosphate dehydrogenase (GAPDH) activity
Species: Marchantia polymorpha
Database: MapMan bin assignment (MapMan store resource 538)
Identifier: 1.2.3
Parent bin: Photosynthesis > calvin cycle
Child terms with annotated genes: Photosynthesis > calvin cycle > glyceraldehyde 3-phosphate dehydrogenase (GAPDH) activity > glyceraldehyde 3-phosphate dehydrogenase (GAPDH) (2); Photosynthesis > calvin cycle > glyceraldehyde 3-phosphate dehydrogenase (GAPDH) activity > regulatory protein (CP12) of GAPDH activity (1)

Photosynthesis > calvin cycle > glyceraldehyde 3-phosphate dehydrogenase (GAPDH) activity > glyceraldehyde 3-phosphate dehydrogenase (GAPDH) (2):
- mapoly0057s0006
- mapoly0055s0115

Photosynthesis > calvin cycle > glyceraldehyde 3-phosphate dehydrogenase (GAPDH) activity > regulatory protein (CP12) of GAPDH activity (1):
mapoly0023s0024
